Amino sugar and nucleotide sugar metabolism - Corynebacterium glucuronolyticum
KEGG pathway cglu00520
Organism: Corynebacterium glucuronolyticum (Prokaryotes > Bacteria > Actinomycetota > Corynebacterium)
The steps and any description are KEGG's general ones. This genome's genes are matched to them by orthology.
Class: Metabolism > Glycan biosynthesis and metabolism

## UDP-MurNAc biosynthesis, Fru-6P => UDP-MurNAc (module M00995, complete in this genome)
1) D-Fructose 6-phosphate => D-Glucosamine 6-phosphate. L-Glutamine + D-Fructose 6-phosphate <=> L-Glutamate + D-Glucosamine 6-phosphate (R00768, EC 2.6.1.16). Catalysed by glutamine---fructose-6-phosphate transaminase (isomerizing): glmS (I6J20_02075).
2) D-Glucosamine 6-phosphate <=> alpha-D-Glucosamine 1-phosphate. alpha-D-Glucosamine 1-phosphate <=> D-Glucosamine 6-phosphate (R02060, EC 5.4.2.10). Catalysed by phosphoglucosamine mutase: I6J20_07160.
3) alpha-D-Glucosamine 1-phosphate => N-Acetyl-alpha-D-glucosamine 1-phosphate. Acetyl-CoA + alpha-D-Glucosamine 1-phosphate <=> CoA + N-Acetyl-alpha-D-glucosamine 1-phosphate (R05332, EC 2.3.1.157). Catalysed by bifunctional UDP-N-acetylglucosamine pyrophosphorylase / glucosamine-1-phosphate N-acetyltransferase: glmU (I6J20_05700).
4) N-Acetyl-alpha-D-glucosamine 1-phosphate => UDP-N-acetyl-alpha-D-glucosamine. UTP + N-Acetyl-alpha-D-glucosamine 1-phosphate <=> Diphosphate + UDP-N-acetyl-alpha-D-glucosamine (R00416, EC 2.7.7.23). Catalysed by bifunctional UDP-N-acetylglucosamine pyrophosphorylase / glucosamine-1-phosphate N-acetyltransferase: glmU.
5) UDP-N-acetyl-alpha-D-glucosamine => UDP-N-acetyl-3-(1-carboxyvinyl)-D-glucosamine. Phosphoenolpyruvate + UDP-N-acetyl-alpha-D-glucosamine <=> UDP-N-acetyl-3-(1-carboxyvinyl)-D-glucosamine + Orthophosphate (R00660, EC 2.5.1.7). Catalysed by UDP-N-acetylglucosamine 1-carboxyvinyltransferase: murA (I6J20_12480).
6) UDP-N-acetyl-3-(1-carboxyvinyl)-D-glucosamine => UDP-N-acetylmuramate. UDP-N-acetylmuramate + NAD+ <=> UDP-N-acetyl-3-(1-carboxyvinyl)-D-glucosamine + NADH + H+ (R03191, EC 1.3.1.98). Catalysed by UDP-N-acetylmuramate dehydrogenase: I6J20_07910. Alternatively: UDP-N-acetylmuramate + NADP+ <=> UDP-N-acetyl-3-(1-carboxyvinyl)-D-glucosamine + NADPH + H+ (R03192, EC 1.3.1.98). Catalysed by UDP-N-acetylmuramate dehydrogenase: I6J20_07910.

## UDP-Glc biosynthesis, Glc => UDP-Glc (module M00549, complete in this genome)
1) alpha-D-Glucose => alpha-D-Glucose 6-phosphate. ATP + alpha-D-Glucose <=> ADP + alpha-D-Glucose 6-phosphate (R01786, EC 2.7.1.2). Catalysed by glucokinase: I6J20_00420, I6J20_01660. Alternatively: Polyphosphate + alpha-D-Glucose <=> Polyphosphate + alpha-D-Glucose 6-phosphate (R02189, EC 2.7.1.63). Catalysed by polyphosphate glucokinase: I6J20_02815.
2) alpha-D-Glucose 6-phosphate <=> D-Glucose 1-phosphate. D-Glucose 1-phosphate <=> alpha-D-Glucose 6-phosphate (R00959, EC 5.4.2.2). Catalysed by phosphoglucomutase: I6J20_00105.
3) D-Glucose 1-phosphate <=> UDP-glucose. UTP + D-Glucose 1-phosphate <=> Diphosphate + UDP-glucose (R00289, EC 2.7.7.9). Catalysed by UTP--glucose-1-phosphate uridylyltransferase: I6J20_05835.

## GDP-Man biosynthesis, Fru-6P => GDP-Man (module M01000, complete in this genome)
1) D-Fructose 6-phosphate <=> D-Mannose 6-phosphate. D-Mannose 6-phosphate <=> D-Fructose 6-phosphate (R00772, EC 5.3.1.8). Catalysed by mannose-6-phosphate isomerase: manA (I6J20_06660).
2) D-Mannose 6-phosphate <=> D-Mannose 1-phosphate (R01818, EC 5.4.2.8). Catalysed by phosphomannomutase: I6J20_06670, I6J20_06825, I6J20_09230.
3) D-Mannose 1-phosphate <=> GDP-mannose. GTP + D-Mannose 1-phosphate <=> Diphosphate + GDP-mannose (R00885, EC 2.7.7.13). Catalysed by mannose-1-phosphate guanylyltransferase: I6J20_06690.

## UDP-Gal biosynthesis, Gal => UDP-Gal (module M00554, complete in this genome)
1) alpha-D-Galactose => alpha-D-Galactose 1-phosphate. ATP + alpha-D-Galactose <=> ADP + alpha-D-Galactose 1-phosphate (R01092, EC 2.7.1.6). Catalysed by galactokinase: I6J20_01390, galK (I6J20_04105).
2) alpha-D-Galactose 1-phosphate <=> UDP-alpha-D-galactose. UDP-glucose + alpha-D-Galactose 1-phosphate <=> D-Glucose 1-phosphate + UDP-alpha-D-galactose (R00955, EC 2.7.7.12). Catalysed by UDPglucose--hexose-1-phosphate uridylyltransferase: galT (I6J20_04110).

## UDP-Galf biosynthesis, UDP-Glc => UDP-Galf (module M01004, complete in this genome)
1) UDP-glucose <=> UDP-alpha-D-galactose (R00291, EC 5.1.3.2). Catalysed by UDP-glucose 4-epimerase: galE (I6J20_02760), I6J20_08010.
2) UDP-alpha-D-galactose <=> UDP-alpha-D-galactofuranose (R00505, EC 5.4.99.9). Catalysed by UDP-galactopyranose mutase: glf (I6J20_10850).

## Further reactions
- UDP-glucose => UDP-glucuronate. UDP-glucose + H2O + 2 NAD+ <=> UDP-glucuronate + 2 NADH + 2 H+ (R00286, EC 1.1.1.22). Catalysed by UDPglucose 6-dehydrogenase: I6J20_11245.
- D-Glucosamine 6-phosphate => D-Fructose 6-phosphate. D-Glucosamine 6-phosphate + H2O <=> D-Fructose 6-phosphate + Ammonia (R00765, EC 3.5.99.6). Catalysed by glucosamine-6-phosphate deaminase: nagB (I6J20_00415).
- UDP-N-acetyl-alpha-D-glucosamine <=> UDP-N-acetyl-D-mannosamine (R00420, EC 5.1.3.14). Catalysed by UDP-N-acetylglucosamine 2-epimerase (non-hydrolysing): wecB (I6J20_08945).
- N-Acetyl-D-mannosamine 6-phosphate <=> N-Acetyl-D-glucosamine 6-phosphate. N-Acetyl-D-glucosamine 6-phosphate <=> N-Acetyl-D-mannosamine 6-phosphate (R02087, EC 5.1.3.9). Catalysed by N-acylglucosamine-6-phosphate 2-epimerase: I6J20_00425.
- N-Acetyl-D-glucosamine 6-phosphate => D-Glucosamine 6-phosphate. N-Acetyl-D-glucosamine 6-phosphate + H2O <=> D-Glucosamine 6-phosphate + Acetate (R02059, EC 3.5.1.25). Catalysed by N-acetylglucosamine-6-phosphate deacetylase: I6J20_00400.
- N-Acetyl-D-glucosamine => N-Acetyl-D-glucosamine 6-phosphate. Protein N(pi)-phospho-L-histidine + N-Acetyl-D-glucosamine <=> Protein histidine + N-Acetyl-D-glucosamine 6-phosphate (R05199, EC 2.7.1.193). Catalysed by N-acetylglucosamine PTS system EIICBA or EIICB component: I6J20_09895.
- Chitobiose => N-Acetyl-D-glucosamine. Chitobiose + H2O <=> 2 N-Acetyl-D-glucosamine (R00022, EC 3.2.1.52). Catalysed by beta-N-acetylhexosaminidase: I6J20_11130.
- alpha-D-Glucose 6-phosphate <=> beta-D-Fructose 6-phosphate (R02740, EC 5.3.1.9). Catalysed by glucose-6-phosphate isomerase: pgi (I6J20_05980).
- alpha-D-Glucose 6-phosphate <=> D-Fructose 6-phosphate (R13199, EC 5.3.1.9). Catalysed by glucose-6-phosphate isomerase: pgi.
- D-Glucose 1-phosphate <=> ADP-glucose. ATP + D-Glucose 1-phosphate <=> Diphosphate + ADP-glucose (R00948, EC 2.7.7.27). Catalysed by glucose-1-phosphate adenylyltransferase: glgC (I6J20_05315).
- UDP-glucose => UDP-6-sulfoquinovose. UDP-glucose + Sulfite <=> UDP-6-sulfoquinovose + H2O (R05775, EC 3.13.1.1). Catalysed by UDP-sulfoquinovose synthase: I6J20_03970.
- UDP-L-arabinose <=> UDP-L-arabinofuranose (R09009, EC 5.4.99.9). Catalysed by UDP-galactopyranose mutase: glf.
- D-Fructose => D-Fructose 6-phosphate. ATP + D-Fructose <=> ADP + D-Fructose 6-phosphate (R00760, EC 2.7.1.4). Catalysed by fructokinase: I6J20_09345.

## Modules complete in this genome
- UDP-Glc biosynthesis, Glc => UDP-Glc (M00549)
- UDP-Gal biosynthesis, Gal => UDP-Gal (M00554)
- UDP-GlcNAc biosynthesis, prokaryotes, Fru-6P => UDP-GlcNAc (M00909)
- UDP-MurNAc biosynthesis, Fru-6P => UDP-MurNAc (M00995)
- UDP-Galf biosynthesis, UDP-Glc => UDP-Galf (M01004)
- GDP-Man biosynthesis, Fru-6P => GDP-Man (M01000)
